# Protein biosynthesis > ribosome biogenesis > small ribosomal subunit (SSU) > SSU proteome > component RPS27a

Organism: Sorghum bicolor
Source: MapMan bin assignment (PLAZA 5.0)

Genes assigned to this bin (3):
- LOC8067105 (ubiquitin-40S ribosomal protein S27a-1)
- LOC8080919 (ubiquitin-40S ribosomal protein S27a)
- LOC8086305 (ubiquitin-40S ribosomal protein S27a)

Identifier: 17.1.3.1.29
Parent bin: Protein biosynthesis > ribosome biogenesis > small ribosomal subunit (SSU) > SSU proteome
